Heme biosynthesis in Halothiobacillus neapolitanus c2

Genome GCF_000024765.1 (Gammaproteobacteria); 12 of 14 orthologous groups present.

- GlnS, Glutamyl-tRNA synthetase (COG0008; EC 6.1.1.17): HNEAP_RS03455 (WP_012823570.1, 467 aa), HNEAP_RS05375 (WP_012823941.1, 315 aa), HNEAP_RS06135 (WP_012824090.1, 573 aa)
- HemA, Glutamyl-tRNA reductase (COG0373; EC 1.2.1.70): HNEAP_RS05245 (WP_012823915.1, 421 aa)
- HemL, Glutamate-1-semialdehyde aminotransferase (COG0001; EC 5.4.3.8): HNEAP_RS06225 (WP_012824109.1, 426 aa), HNEAP_RS11885 (WP_012825225.1, 462 aa)
- HemB, Delta-aminolevulinic acid dehydratase (porphobilinogen synthase) (COG0113; EC 4.2.1.24): HNEAP_RS05905 (WP_012824044.1, 336 aa)
- HemC, Porphobilinogen deaminase (COG0181; EC 2.5.1.61): HNEAP_RS10775 (WP_012825009.1, 319 aa)
- HemD, Uroporphyrinogen-III synthase (COG1587; EC 4.2.1.75): HNEAP_RS05570 (WP_012823981.1, 284 aa), HNEAP_RS10780 (WP_012825010.1, 256 aa)
- HemE, Uroporphyrinogen-III decarboxylase (COG0407; EC 4.1.1.37): HNEAP_RS09620 (WP_012824789.1, 365 aa)
- HemF, Coproporphyrinogen III oxidase, oxygen-dependent (COG0408; EC 1.3.3.3): HNEAP_RS10405 (WP_012824942.1, 313 aa)
- HemN, Coproporphyrinogen III oxidase, SAM-dependent (COG0635; EC 1.3.98.3): HNEAP_RS04440 (WP_012823757.1, 461 aa), HNEAP_RS11570 (WP_012825163.1, 388 aa)
- HemY, Protoporphyrinogen IX oxidase (COG1232; EC 1.3.3.4): HNEAP_RS02995 (WP_012823481.1, 472 aa)
- HemH, Protoheme ferro-lyase (ferrochelatase) (COG0276; EC 4.99.1.1): HNEAP_RS00220 (WP_012822948.1, 370 aa)
- CysG2, Siroheme synthase (precorrin-2 oxidase/ferrochelatase domain) (COG1648; EC 1.3.1.76): HNEAP_RS05580 (WP_012823983.1, 482 aa)
Not found in this genome: FldA (COG0716), HemJ (COG1981)
